Aliivibrio_finisterrensis_MAG_02_testmultiplegenomes (TheMEMOLab/SalmonMicrobialGenomeAtlas_SMGA): Valine, leucine, and isoleucine metabolism
Organism: Aliivibrio finisterrensis
16 reactions and 18 genes.

1. (R)-2,3-Dihydroxy-3-methylpentanoate:NADP+ oxidoreductase (23DHMPO)
   (R)-2,3-Dihydroxy-3-methylpentanoate + NADP+ <=> (R)-3-Hydroxy-3-methyl-2-oxopentanoate + H+ + NADPH  (cytosol)
   Genes: Aliivibrio_finisterrensis_MAG_02__testmultiplegenomes.RAST.CDS.5395

2. dihydroxy-acid dehydratase (2,3-dihydroxy-3-methylbutanoate) (DHAD1), EC 4.2.1.9
   (R)-2,3-Dihydroxy-3-methylbutanoate => 3-methyl-2-oxobutanoate + H2O  (cytosol)
   Genes: Aliivibrio_finisterrensis_MAG_02__testmultiplegenomes.RAST.CDS.4098

3. 3-methyl-2-oxobutanoate synthase (3MOBS)
   3-Carboxy-3-hydroxy-4-methylpentanoate + CoA + H+ <=> 3-methyl-2-oxobutanoate + Acetyl-CoA + H2O  (cytosol)
   Genes: Aliivibrio_finisterrensis_MAG_02__testmultiplegenomes.RAST.CDS.4811

4. Valine-pyruvate aminotransferase, reversible (VPAMTr), EC 2.6.1.66
   Pyruvate + L-valine <=> 3-methyl-2-oxobutanoate + L-alanine  (cytosol)
   Genes: Aliivibrio_finisterrensis_MAG_02__testmultiplegenomes.RAST.CDS.2754 or Aliivibrio_finisterrensis_MAG_02__testmultiplegenomes.RAST.CDS.2154

5. Dihydroxy-acid dehydratase (2,3-dihydroxy-3-methylpentanoate) (DHAD2), EC 4.2.1.9
   (R)-2,3-Dihydroxy-3-methylpentanoate => 3-methyl-2-oxopentanoate + H2O  (cytosol)
   Genes: Aliivibrio_finisterrensis_MAG_02__testmultiplegenomes.RAST.CDS.4098

6. 3 hydroxyisobutyrate dehydrogenase (HIBD)
   3-hydroxy-2-methylpropanoate + NAD+ => 2-methyl-3-oxopropanoate + H+ + NADH  (cytosol)
   Genes: Aliivibrio_finisterrensis_MAG_02__testmultiplegenomes.RAST.CDS.2165 or Aliivibrio_finisterrensis_MAG_02__testmultiplegenomes.RAST.CDS.3243

7. (2R,3S)-3-methylmalate:NAD+ oxidoreductase (IPMD2)
   D-erythro-3-Methylmalate + NAD+ => 2-Oxobutanoate + CO2 + NADH  (cytosol)
   Genes: Aliivibrio_finisterrensis_MAG_02__testmultiplegenomes.RAST.CDS.4810

8. (S)-2-Aceto-2-hydroxybutanoate pyruvate-lyase (carboxylating) (ACHBPL)
   2-Oxobutanoate + Hydroxy ethyl Thiamin diphosphate <=> (S)-2-Aceto-2-hydroxybutanoate + Thiamine diphosphate  (cytosol)
   Genes: (Aliivibrio_finisterrensis_MAG_02__testmultiplegenomes.RAST.CDS.4097 or Aliivibrio_finisterrensis_MAG_02__testmultiplegenomes.RAST.CDS.5077) and (Aliivibrio_finisterrensis_MAG_02__testmultiplegenomes.RAST.CDS.4096 or Aliivibrio_finisterrensis_MAG_02__testmultiplegenomes.RAST.CDS.5078)

9. pyruvatethiamin diphosphate acetaldehydetransferase (ACLS_a)
   H+ + Pyruvate + Thiamine diphosphate => CO2 + Hydroxy ethyl Thiamin diphosphate  (cytosol)
   Genes: ((Aliivibrio_finisterrensis_MAG_02__testmultiplegenomes.RAST.CDS.5078 or Aliivibrio_finisterrensis_MAG_02__testmultiplegenomes.RAST.CDS.4096) and (Aliivibrio_finisterrensis_MAG_02__testmultiplegenomes.RAST.CDS.5077 or Aliivibrio_finisterrensis_MAG_02__testmultiplegenomes.RAST.CDS.4097)) or Aliivibrio_finisterrensis_MAG_02__testmultiplegenomes.RAST.CDS.4733

10. Lipoamide synthase (LPAMS)
   S-Acetyldihydrolipoamide + Thiamine diphosphate => Hydroxy ethyl Thiamin diphosphate + lipoamide  (cytosol)
   Genes: Aliivibrio_finisterrensis_MAG_02__testmultiplegenomes.RAST.CDS.4733

11. 3-isopropylmalate dehydrogenase (EC 1.1.1.85) (IPMDr)
   3-Carboxy-2-hydroxy-4-methylpentanoate + NAD+ <=> 3-Carboxy-4-methyl-2-oxopentanoate + H+ + NADH  (cytosol)
   Genes: Aliivibrio_finisterrensis_MAG_02__testmultiplegenomes.RAST.CDS.4810

12. 3-isopropylmalate dehydratase (IPPMIa), EC 4.2.1.33
   3-Carboxy-2-hydroxy-4-methylpentanoate <=> 2-Isopropylmaleate + H2O  (cytosol)
   Genes: Aliivibrio_finisterrensis_MAG_02__testmultiplegenomes.RAST.CDS.4808 or (Aliivibrio_finisterrensis_MAG_02__testmultiplegenomes.RAST.CDS.4808 and Aliivibrio_finisterrensis_MAG_02__testmultiplegenomes.RAST.CDS.4809) or Aliivibrio_finisterrensis_MAG_02__testmultiplegenomes.RAST.CDS.4809

13. 2-isopropylmalate hydratase (IPPMIb), EC 4.2.1.33
   2-Isopropylmaleate + H2O <=> 3-Carboxy-3-hydroxy-4-methylpentanoate  (cytosol)
   Genes: Aliivibrio_finisterrensis_MAG_02__testmultiplegenomes.RAST.CDS.4808 or (Aliivibrio_finisterrensis_MAG_02__testmultiplegenomes.RAST.CDS.4808 and Aliivibrio_finisterrensis_MAG_02__testmultiplegenomes.RAST.CDS.4809) or Aliivibrio_finisterrensis_MAG_02__testmultiplegenomes.RAST.CDS.4809

14. ketol-acid reductoisomerase (2,3-dihydroxy-3-methylbutanoate) (KARA1), EC 1.1.1.383, 1.1.1.86
   (R)-2,3-Dihydroxy-3-methylbutanoate + NADP+ <=> (S)-2-Acetolactate + H+ + NADPH  (cytosol)
   Genes: Aliivibrio_finisterrensis_MAG_02__testmultiplegenomes.RAST.CDS.5395

15. ketol-acid reductoisomerase (2,3-dihydroxy-3-methylbutanoate) (KARA3)
   (R)-2,3-Dihydroxy-3-methylbutanoate + NADP+ <=> 2-Oxo-3-hydroxyisovalerate + H+ + NADPH  (cytosol)
   Genes: Aliivibrio_finisterrensis_MAG_02__testmultiplegenomes.RAST.CDS.5395

16. 2-Methylacetyl-CoA thiolase (MACCOAT), EC 2.3.1.16, 2.3.1.9
   2-methylacetoacetyl-CoA(4-) + CoA => Acetyl-CoA + Propanoyl-CoA  (cytosol)
   Genes: Aliivibrio_finisterrensis_MAG_02__testmultiplegenomes.RAST.CDS.3242 or Aliivibrio_finisterrensis_MAG_02__testmultiplegenomes.RAST.CDS.2164 or Aliivibrio_finisterrensis_MAG_02__testmultiplegenomes.RAST.CDS.231